Organism: Carpinus fangiana
Source: MapMan bin assignment (PLAZA 5.0)

Factor (3):
Cfa003286 Cfa013497 Cfa013803

Modulator (1):
Cfa014840

Modulator (1):
Cfa016162

H3 reader (1):
Cfa003608

H3 demethylase (2):
Cfa015822, Cfa019720

MapMan bin: Chromatin organisation > post-translational histone modification > histone lysine methylation > class-I histone methyltransferase activities > PRC2 histone methylation complex > associated protein factors
Identifier: 12.3.3.2.1.2
Parent bin: Chromatin organisation > post-translational histone modification > histone lysine methylation > class-I histone methyltransferase activities > PRC2 histone methylation complex
Child terms with annotated genes: Chromatin organisation > post-translational histone modification > histone lysine methylation > class-I histone methyltransferase activities > PRC2 histone methylation complex > associated protein factors > PRC2-VRN-interacting factor (VIN3/VEL) (3); Chromatin organisation > post-translational histone modification > histone lysine methylation > class-I histone methyltransferase activities > PRC2 histone methylation complex > associated protein factors > chromatin-silencing modulator (BLI) (1); Chromatin organisation > post-translational histone modification > histone lysine methylation > class-I histone methyltransferase activities > PRC2 histone methylation complex > associated protein factors > chromatin-silencing modulator (ALP2) (1); Chromatin organisation > post-translational histone modification > histone lysine methylation > class-I histone methyltransferase activities > PRC2 histone methylation complex > associated protein factors > histone H3 methylation reader (PWO) (1); Chromatin organisation > post-translational histone modification > histone lysine methylation > class-I histone methyltransferase activities > PRC2 histone methylation complex > associated protein factors > histone H3 demethylase (ICU11/CP) (2)
